FMN biosynthesis in Paenisporosarcina antarctica

Class: Cofactor biosynthesis. Proteins placed by automatic annotation (unreviewed entries).

Sub-pathway: FMN from riboflavin (ATP route)
Step 1 of 1: riboflavin kinase (EC 2.7.1.26); FAD synthase (EC 2.7.7.2). Genes: ribF (E2636_10020, A0A4P6ZZB2)
  riboflavin + ATP = FMN + ADP + H(+) [RHEA:14357]
  FMN + ATP + H(+) = FAD + diphosphate [RHEA:17237]
